Organism: Symbiobacterium thermophilum IAM 14863. Proteins placed by automatic annotation (unreviewed entries).

Sub-pathway: L-glutamate from L-proline
Step 1 of 2: proline dehydrogenase (EC 1.5.5.2). Genes: STH645 (Q67RR3)
  L-proline + a quinone = (S)-1-pyrroline-5-carboxylate + a quinol + H(+) [RHEA:23784]

Pathway: L-proline degradation into L-glutamate (amino-acid degradation) in Symbiobacterium thermophilum IAM 14863.
